Organism: Klugiella xanthotipulae. Proteins placed by automatic annotation (unreviewed entries).

Other members. Genes: FB466_1279 (A0A543HXN6), FB466_0159 (A0A543I492)

Pathway: glycosylphosphatidylinositol-anchor biosynthesis (glycolipid biosynthesis) in Klugiella xanthotipulae.
